RNA degradation - Desulfosarcina sp. BuS5
KEGG pathway desb03018
Organism: Desulfosarcina sp. BuS5 (Prokaryotes > Bacteria > Thermodesulfobacteriota > Desulfosarcina)
The steps and any description are KEGG's general ones. This genome's genes are matched to them by orthology.
Class: Genetic Information Processing > Folding, sorting and degradation

## Genes
  BuS5_02286: ATP-dependent RNA helicase DeaD [K05592; EC 5.6.2.7]
  BuS5_00313: transcription termination factor Rho [K03628]
  BuS5_02022: molecular chaperone DnaK [K04043]
  BuS5_03823: hypothetical protein [K04043]
  BuS5_01619: chaperonin GroEL [K04077; EC 5.6.1.7]
